Solute transport > porins > outer membrane porin (OEP24)
Zea mays, MapMan bin assignment (PLAZA 5.0)

Identifier: 24.4.4
Parent bin: Solute transport > porins

Genes assigned to this bin (2):
- LOC542205 (Outer envelope pore protein 24A chloroplastic)
- LOC100382679 (Outer envelope pore protein 24A chloroplastic)
